# Gosr2
Organism: Mus musculus (translated from human by orthology)
Identifier: O35166
Protein name: Golgi SNAP receptor complex member 2

Regulation collected from pathway and interaction resources:
- Binding partners, no direction known: Bet1 [HINT, HuRI, IntAct; PMID 29568061, 33961781, 35271311, 32296183]; Kash5 [HuRI, IntAct; PMID 25416956, 32296183]; Napa [HINT, HPRD, SPIKE; PMID 30833792, 35271311, 9349823, 16189514]; Stx4 [HuRI, IntAct; PMID 25416956, 32296183]; Stx5 [HINT, HPRD, HuRI, IntAct, Lit-BM-17, SPIKE; PMID 11035026, 35271311, 9094723, 9647643, 32296183, 11927603, 16189514]; Stx6 [HINT, IntAct; PMID 33961781, 25416956]